UDP-alpha-D-glucuronate biosynthesis in Scophthalmus maximus

Class: Nucleotide-sugar biosynthesis. Proteins placed by automatic annotation (unreviewed entries).

Sub-pathway: UDP-alpha-D-glucuronate from UDP-alpha-D-glucose
Step 1 of 1: UDP-glucose 6-dehydrogenase (EC 1.1.1.22). Genes: SMAX5B_007388 (A0A2U9BNG0)
  UDP-alpha-D-glucose + 2 NAD(+) + H2O = UDP-alpha-D-glucuronate + 2 NADH + 3 H(+) [RHEA:23596]
